Organism: Trochodendron aralioides
Source: MapMan bin assignment (PLAZA 5.0)

Genes assigned to this bin (4):
TAR628G1228, TAR625G0343, TAR376G0656, TAR381G0048

MapMan bin: External stimuli response > pathogen > pattern-triggered immunity (PTI) network > bacterial elicitor response > FLS2-BAK1 flagellin receptor complex > co-receptor kinase component (BAK1)
Identifier: 26.9.1.1.1.2
Parent bin: External stimuli response > pathogen > pattern-triggered immunity (PTI) network > bacterial elicitor response > FLS2-BAK1 flagellin receptor complex
